PpGpp biosynthesis in Candidatus Pseudoramibacter fermentans

Class: Purine metabolism. Proteins placed by automatic annotation (unreviewed entries).

Sub-pathway: ppGpp from GTP
Step 1 of 2: GTP diphosphokinase (EC 2.7.6.5). Genes: FRC53_04930 (A0A6L5GR81)
  GTP + ATP = guanosine 3'-diphosphate 5'-triphosphate + AMP [RHEA:22088]

Not placed at a step:
Other members. Genes: FRC53_02335 (A0A6L5GPR8), FRC53_05940 (A0A6L5GS13), FRC53_04535 (A0A6L5GS29)
